Terpenoid backbone biosynthesis in Nocardioides massiliensis GD13
Subsystem of AGORA2 Nocardioides massiliensis GD13, a genome-scale metabolic model of Nocardioides massiliensis GD13, version 2.01. It holds 18 reactions and 10 genes.
Reactions are grouped by the subsystem they have in other AGORA2 strains.

1. 1-deoxy-D-xylulose 5-phosphate synthase, EC 4.1.3.37
   Glyceraldehyde 3-phosphate + proton + Pyruvate → Carbon dioxide + 1-deoxy-D-xylulose 5-phosphate  (cytoplasm)
   Genes: Nocardioides_massiliensis_GD13.RAST.CDS.385 or Nocardioides_massiliensis_GD13.RAST.CDS.3055

2. 1-deoxy-D-xylulose reductoisomerase, reversible, EC 1.1.1.267
   1-deoxy-D-xylulose 5-phosphate + proton + Nicotinamide adenine dinucleotide phosphate - reduced ⇌ 2-C-methyl-D-erythritol 4-phosphate + Nicotinamide adenine dinucleotide phosphate  (cytoplasm)
   Genes: Nocardioides_massiliensis_GD13.RAST.CDS.2700

3. 2-C-methyl-D-erythritol 4-phosphate cytidylyltransferase, EC 2.7.7.60
   2-C-methyl-D-erythritol 4-phosphate + CTP + proton → 4-(cytidine 5-diphospho)-2-C-methyl-D-erythritol + Diphosphate  (cytoplasm)
   Genes: Nocardioides_massiliensis_GD13.RAST.CDS.3999

4. 4-(cytidine 5-diphospho)-2-C-methyl-D-erythritol kinase, EC 2.7.1.148
   4-(cytidine 5-diphospho)-2-C-methyl-D-erythritol + ATP → 2-phospho-4-(cytidine 5-diphospho)-2-C-methyl-D-erythritol + ADP + proton  (cytoplasm)
   Genes: Nocardioides_massiliensis_GD13.RAST.CDS.261

5. 2-C-methyl-D-erythritol 2,4-cyclodiphosphate synthase, EC 4.6.1.12
   2-phospho-4-(cytidine 5-diphospho)-2-C-methyl-D-erythritol → 2-C-methyl-D-erythritol 2,4-cyclodiphosphate + CMP  (cytoplasm)
   Genes: Nocardioides_massiliensis_GD13.RAST.CDS.4067

6. 2C-methyl-D-erythritol 2,4 cyclodiphosphate dehydratase, EC 1.17.7.1
   2-C-methyl-D-erythritol 2,4-cyclodiphosphate + Nicotinamide adenine dinucleotide - reduced → 1-hydroxy-2-methyl-2-(E)-butenyl 4-diphosphate + Water + Nicotinamide adenine dinucleotide  (cytoplasm)
   Genes: Nocardioides_massiliensis_GD13.RAST.CDS.2492

7. 1-hydroxy-2-methyl-2-(E)-butenyl 4-diphosphate reductase (dmpp), EC 1.17.1.2
   1-hydroxy-2-methyl-2-(E)-butenyl 4-diphosphate + proton + Nicotinamide adenine dinucleotide - reduced → Dimethylallyl diphosphate + Water + Nicotinamide adenine dinucleotide  (cytoplasm)
   Genes: Nocardioides_massiliensis_GD13.RAST.CDS.1389

8. 4-hydroxy-3-methylbut-2-enyl diphosphate reductase (NADP), reversible, EC 1.17.1.2
   1-hydroxy-2-methyl-2-(E)-butenyl 4-diphosphate + proton + Nicotinamide adenine dinucleotide phosphate - reduced ⇌ Dimethylallyl diphosphate + Water + Nicotinamide adenine dinucleotide phosphate  (cytoplasm)
   Genes: Nocardioides_massiliensis_GD13.RAST.CDS.1389

9. 1-hydroxy-2-methyl-2-(E)-butenyl 4-diphosphate reductase (ipdp), EC 1.17.1.2
   1-hydroxy-2-methyl-2-(E)-butenyl 4-diphosphate + proton + Nicotinamide adenine dinucleotide - reduced → Water + Isopentenyl diphosphate + Nicotinamide adenine dinucleotide  (cytoplasm)
   Genes: Nocardioides_massiliensis_GD13.RAST.CDS.1389

10. geranylgeranyltranstransferase, EC 2.5.1.81
   2-trans,6-trans,10-trans-geranylgeranyl diphosphate(3-) + Isopentenyl diphosphate → all-trans-Pentaprenyl diphosphate + Diphosphate  (cytoplasm)
   Genes: Nocardioides_massiliensis_GD13.RAST.CDS.136

11. trans-pentaprenyltranstransferase, EC 2.5.1.90
   Isopentenyl diphosphate + all-trans-Pentaprenyl diphosphate → all-trans-Hexaprenyl diphosphate + Diphosphate  (cytoplasm)
   Genes: Nocardioides_massiliensis_GD13.RAST.CDS.136

12. trans-hexaprenyltranstransferase, EC 2.5.1.30
   all-trans-Hexaprenyl diphosphate + Isopentenyl diphosphate → all-trans-Heptaprenyl diphosphate + Diphosphate  (cytoplasm)
   Genes: Nocardioides_massiliensis_GD13.RAST.CDS.136

13. all-trans-Heptaprenyltransferase, EC 2.5.1.90
   all-trans-Heptaprenyl diphosphate + Isopentenyl diphosphate → all-trans-Octaprenyl diphosphate + Diphosphate  (cytoplasm)
   Genes: Nocardioides_massiliensis_GD13.RAST.CDS.136

14. All-trans-Octaprenyltransferase
   Isopentenyl diphosphate + all-trans-Octaprenyl diphosphate → all-trans-Nonaprenyl diphosphate; solanesyl diphosphate + Diphosphate  (cytoplasm)
   Genes: Nocardioides_massiliensis_GD13.RAST.CDS.136

15. isopentenyl-diphosphateNAD(P)+ oxidoreductase, EC 1.17.1.2
   1-hydroxy-2-methyl-2-(E)-butenyl 4-diphosphate + proton + Nicotinamide adenine dinucleotide phosphate - reduced → Water + Isopentenyl diphosphate + Nicotinamide adenine dinucleotide phosphate  (cytoplasm)
   Genes: Nocardioides_massiliensis_GD13.RAST.CDS.1389

16. geranylgeranyltransferase, EC 2.5.1.32
   2 2-trans,6-trans,10-trans-geranylgeranyl diphosphate(3-) ⇌ Prephytoene diphosphate + Diphosphate  (cytoplasm)
   Genes: Nocardioides_massiliensis_GD13.RAST.CDS.1052

17. geranylgeranyltransferase, EC 2.5.1.32
   Prephytoene diphosphate ⇌ Phytoene + Diphosphate  (cytoplasm)
   Genes: Nocardioides_massiliensis_GD13.RAST.CDS.1052

18. geranylgeranyltransferase, EC 2.5.1.32
   Prephytoene diphosphate ⇌ 15-cis-Phytoene + Diphosphate  (cytoplasm)
   Genes: Nocardioides_massiliensis_GD13.RAST.CDS.1052